LPS lipid A biosynthesis in Bergeyella zoohelcum ATCC 43767

Class: Bacterial outer membrane biogenesis. Proteins placed by automatic annotation (unreviewed entries).

Member: UDP-3-O-(3-hydroxymyristoyl)glucosamine N-acyltransferase (EC 2.3.1.191). Genes: lpxD (HMPREF9699_01766, K1LTJ6)
  a UDP-3-O-[(3R)-3-hydroxyacyl]-alpha-D-glucosamine + a (3R)-hydroxyacyl-[ACP] = a UDP-2-N,3-O-bis[(3R)-3-hydroxyacyl]-alpha-D-glucosamine + holo-[ACP] + H(+) [RHEA:53836]
